Tricarboxylic acid cycle in Sandarakinorhabdus cyanobacteriorum

Class: Carbohydrate metabolism. Proteins placed by automatic annotation (unreviewed entries).

Sub-pathway: isocitrate from oxaloacetate
Step 1 of 2: citrate synthase (unknown stereospecificity) (EC 2.3.3.16); citrate (Si)-synthase (EC 2.3.3.1). Genes: CHU93_08945 (A0A255YHD0)
  oxaloacetate + acetyl-CoA + H2O = citrate + CoA + H(+) [RHEA:16845]
Step 2 of 2: aconitate hydratase (EC 4.2.1.3); 2-methylisocitrate dehydratase (EC 4.2.1.99). Genes: acnA (CHU93_10335, A0A255YGF7)
  citrate = D-threo-isocitrate [RHEA:10336]
  (2S,3R)-3-hydroxybutane-1,2,3-tricarboxylate = 2-methyl-cis-aconitate + H2O [RHEA:17941]

Sub-pathway: succinate from succinyl-CoA (ligase route)
Step 1 of 1: succinate--CoA ligase (ADP-forming) (EC 6.2.1.5); succinate--CoA ligase (GDP-forming) (EC 6.2.1.4). Genes: sucD (CHU93_08515, A0A255YI38)
  succinate + ATP + CoA = succinyl-CoA + ADP + phosphate [RHEA:17661]
  GTP + succinate + CoA = succinyl-CoA + GDP + phosphate [RHEA:22120]
Step 1 of 1: succinate--CoA ligase (ADP-forming) (EC 6.2.1.5); succinate--CoA ligase (GDP-forming) (EC 6.2.1.4); malate--CoA ligase (EC 6.2.1.9). Genes: sucC (CHU93_08510, A0A255YK55)
  succinate + ATP + CoA = succinyl-CoA + ADP + phosphate [RHEA:17661]
  GTP + succinate + CoA = succinyl-CoA + GDP + phosphate [RHEA:22120]
  (S)-malate + ATP + CoA = (S)-malyl-CoA + ADP + phosphate [RHEA:26193]

Sub-pathway: fumarate from succinate (eukaryal route)
Step 1 of 1: succinate dehydrogenase (EC 1.3.5.1). Genes: CHU93_08480 (A0A255YJK7), CHU93_08485 (A0A255YJW3)
  a quinone + succinate = fumarate + a quinol [RHEA:40523]

Not placed at a step:
Other members. Genes: CHU93_16300 (A0A255Y522), sdhD (CHU93_08475, A0A255YI54)
